# Pentose phosphate pathway - Helicobacter felistomachi
KEGG pathway hfi00030
Organism: Helicobacter felistomachi (Prokaryotes > Bacteria > Campylobacterota > Helicobacter)
Derived from the reference map by orthology, which does not show that the pathway is active here.
Only part of this genome's gene assignments is listed here.
Class: Metabolism > Carbohydrate metabolism

Pentose phosphate pathway, non-oxidative phase, fructose-6P => ribose-5P (module M00007, complete in this genome):
Step 1: D-Fructose 6-phosphate + D-Glyceraldehyde 3-phosphate <=> D-Erythrose 4-phosphate + D-Xylulose 5-phosphate (R01067, EC 2.2.1.1). Catalysed by transketolase: tktA (NHP21005_15930).
Step 2: D-Erythrose 4-phosphate + D-Fructose 6-phosphate <=> Sedoheptulose 7-phosphate + D-Glyceraldehyde 3-phosphate. Sedoheptulose 7-phosphate + D-Glyceraldehyde 3-phosphate <=> D-Erythrose 4-phosphate + D-Fructose 6-phosphate (R08575, EC 2.2.1.2). Catalysed by transaldolase: tal (NHP21005_09060).
Step 3: Sedoheptulose 7-phosphate + D-Glyceraldehyde 3-phosphate <=> D-Ribose 5-phosphate + D-Xylulose 5-phosphate (R01641, EC 2.2.1.1). Catalysed by transketolase: tktA.
Step 4: D-Xylulose 5-phosphate <=> D-Ribulose 5-phosphate. D-Ribulose 5-phosphate <=> D-Xylulose 5-phosphate (R01529, EC 5.1.3.1). Catalysed by ribulose-phosphate 3-epimerase: rpe (NHP21005_05840).
Step 5: D-Ribulose 5-phosphate <=> D-Ribose 5-phosphate. D-Ribose 5-phosphate <=> D-Ribulose 5-phosphate (R01056, EC 5.3.1.6). Catalysed by ribose 5-phosphate isomerase B: lacA (NHP21005_15100).

Entner-Doudoroff pathway, glucose-6P => glyceraldehyde-3P + pyruvate (module M00008, complete in this genome):
Step 1: beta-D-Glucose 6-phosphate => D-Glucono-1,5-lactone 6-phosphate. beta-D-Glucose 6-phosphate + NADP+ <=> D-Glucono-1,5-lactone 6-phosphate + NADPH + H+ (R02736, EC 1.1.1.363, 1.1.1.49). Catalysed by glucose-6-phosphate 1-dehydrogenase: zwf (NHP21005_13970).
Step 2: D-Glucono-1,5-lactone 6-phosphate => 6-Phospho-D-gluconate. D-Glucono-1,5-lactone 6-phosphate + H2O <=> 6-Phospho-D-gluconate (R02035, EC 3.1.1.31). Catalysed by 6-phosphogluconolactonase: pgl (NHP21005_13960).
Step 3: 6-Phospho-D-gluconate => 2-Dehydro-3-deoxy-6-phospho-D-gluconate. 6-Phospho-D-gluconate <=> 2-Dehydro-3-deoxy-6-phospho-D-gluconate + H2O (R02036, EC 4.2.1.12). Catalysed by phosphogluconate dehydratase: edd_1 (NHP21005_03150), edd_2 (NHP21005_13980).
Step 4: 2-Dehydro-3-deoxy-6-phospho-D-gluconate <=> D-Glyceraldehyde 3-phosphate + Pyruvate (R05605, EC 4.1.2.14). Catalysed by 2-dehydro-3-deoxyphosphogluconate aldolase / (4S)-4-hydroxy-2-oxoglutarate aldolase: eda (NHP21005_13990).

Pentose phosphate pathway (Pentose phosphate cycle) (module M00004, partly present):
Step 1: beta-D-Glucose 6-phosphate => D-Glucono-1,5-lactone 6-phosphate. Reaction R02736 (zwf), as in step 1 of module M00008. Alternatively: beta-D-Glucose 6-phosphate + NAD+ <=> D-Glucono-1,5-lactone 6-phosphate + NADH + H+ (R10907, EC 1.1.1.363). Catalysed by glucose-6-phosphate 1-dehydrogenase: zwf.
Step 2: D-Glucono-1,5-lactone 6-phosphate => 6-Phospho-D-gluconate. Reaction R02035 (pgl), as in step 2 of module M00008.
Step 3: 6-Phospho-D-gluconate => D-Ribulose 5-phosphate. Reaction R01528 or R10221.
Step 4: D-Ribulose 5-phosphate <=> D-Xylulose 5-phosphate. Reaction R01529 (rpe), as in step 4 of module M00007.
Step 5: From the product of step 3: D-Ribulose 5-phosphate <=> D-Ribose 5-phosphate. Reaction R01056 (lacA), as in step 5 of module M00007.
Step 6: D-Ribose 5-phosphate + D-Xylulose 5-phosphate <=> Sedoheptulose 7-phosphate + D-Glyceraldehyde 3-phosphate. Reaction R01641 (tktA), as in step 3 of module M00007.
Step 7: Sedoheptulose 7-phosphate + D-Glyceraldehyde 3-phosphate <=> D-Erythrose 4-phosphate + D-Fructose 6-phosphate. Reaction R08575 (tal), as in step 2 of module M00007.
Step 8: D-Erythrose 4-phosphate + D-Xylulose 5-phosphate <=> D-Fructose 6-phosphate + D-Glyceraldehyde 3-phosphate. Reaction R01067 (tktA), as in step 1 of module M00007.
Step 9: D-Fructose 6-phosphate <=> alpha-D-Glucose 6-phosphate. alpha-D-Glucose 6-phosphate <=> D-Fructose 6-phosphate (R13199, EC 5.3.1.9). Catalysed by glucose-6-phosphate isomerase: pgi (NHP21005_13940).
Step 10: alpha-D-Glucose 6-phosphate <=> beta-D-Glucose 6-phosphate (R02739, EC 5.3.1.9). Catalysed by glucose-6-phosphate isomerase: pgi.

Further reactions:
* D-Fructose 1,6-bisphosphate <=> D-Glyceraldehyde 3-phosphate. D-Fructose 1,6-bisphosphate <=> Glycerone phosphate + D-Glyceraldehyde 3-phosphate (R01068, EC 4.1.2.13). Catalysed by fructose-bisphosphate aldolase, class II: fba (NHP21005_13140).
* D-Ribose 5-phosphate <=> 5-Phospho-alpha-D-ribose 1-diphosphate. ATP + D-Ribose 5-phosphate <=> AMP + 5-Phospho-alpha-D-ribose 1-diphosphate (R01049, EC 2.7.6.1). Catalysed by ribose-phosphate pyrophosphokinase: prsA (NHP21005_15250).
* D-Fructose 1,6-bisphosphate => D-Fructose 6-phosphate. D-Fructose 1,6-bisphosphate + H2O <=> D-Fructose 6-phosphate + Orthophosphate (R00762, EC 3.1.3.11). Catalysed by fructose-1,6-bisphosphatase I: fbp (NHP21005_13750).
* alpha-D-Glucose 6-phosphate <=> beta-D-Fructose 6-phosphate (R02740, EC 5.3.1.9). Catalysed by glucose-6-phosphate isomerase: pgi.
* alpha-D-Ribose 1-phosphate <=> D-Ribose 5-phosphate (R01057, EC 5.4.2.2). Catalysed by phosphomannomutase / phosphoglucomutase: NHP21005_02000.

Modules complete in this genome:
* PRPP biosynthesis, ribose-5P => PRPP (M00005)
* Pentose phosphate pathway, non-oxidative phase, fructose-6P => ribose-5P (M00007)
* Entner-Doudoroff pathway, glucose-6P => glyceraldehyde-3P + pyruvate (M00008)
